AGORA2 Emergencia timonensis DSM 101844: Reactions with no subsystem
Organism: Emergencia timonensis DSM 101844
8 reactions and 6 genes.

reaction | equation | compartment | EC | gene rule | PMID
ATPS4r: ATP synthase (four protons for one ATP) | ADP [cytosol] + 4 proton [extracellular space] + hydrogenphosphate [cytosol] <-> ATP [cytosol] + Water [cytosol] + 3 proton [cytosol] | several | 3.6.3.14 | (atpG [BN6539_RS02645] and atpA [BN6539_RS02650] and atpD [BN6539_RS02640]) or atpB [BN6539_RS02670] | -
NADH5: NADH dehydrogenase (ubiquinone-8 ) | proton + Nicotinamide adenine dinucleotide - reduced + Ubiquinone-8 -> Nicotinamide adenine dinucleotide + Ubiquinol-8 | cytosol | 1.6.5.3 | BN6539_RS18060 | -
NADH6: NADH dehydrogenase (ubiquinone-8 & 3.5 protons) | 4.5 proton [cytosol] + Nicotinamide adenine dinucleotide - reduced [cytosol] + Ubiquinone-8 [cytosol] -> 3.5 proton [extracellular space] + Nicotinamide adenine dinucleotide [cytosol] + Ubiquinol-8 [cytosol] | several | 1.6.5.3 | BN6539_RS10495 | -
NADH10: NADH dehydrogenase (menaquinone-8 & 0 protons) | proton + Menaquinone 8 + Nicotinamide adenine dinucleotide - reduced -> Menaquinol 8 + Nicotinamide adenine dinucleotide | cytosol | 1.6.5.3 | BN6539_RS18060 | -
TMAOR1: Trimethylamine N-oxide reductase (menaquinol 8) | proton + Menaquinol 8 + Trimethylamine N-oxide -> Water + Menaquinone 8 + trimethylamine | cytosol | 1.6.6.9 | - | -
bio1 | 0.0071953 10-Formyltetrahydrofolate + 0.0071953 2-Demethylmenaquinone 8 + 0.0071953 5-Methyltetrahydrofolate + 0.0071953 acyl carrier protein + 0.0030956 Peptidoglycan polymer (n subunits) + 0.0071953 Adenosylcobalamin + 0.26756 L-alanine + 0.0071953 S-Adenosyl-L-methionine + 0.1934 L-arginine + 0.14833 L-asparagine + 0.14833 L-aspartate + 41.2914 ATP + 0.0071953 Biotin + 0.0071953 calcium(2+) + 0.0071953 Chloride + 0.025117 cardiolipin (tetraoctadecanoyl, n-C18:0) + 0.0071953 Coenzyme A + 0.0071953 Co2+ + 0.026124 CTP + 0.0071953 Cu2+ + 0.056954 L-cysteine + 0.014566 dATP + 0.012308 dCTP + 0.012308 dGTP + DNA replication + 0.014566 dTTP + 0.0071953 Flavin adenine dinucleotide oxidized + 0.0071953 Fe2+ + 0.0071953 Fe3+ + 0.0071953 FMN + 0.261 L-glutamine + 0.261 L-glutamate + 0.40933 Glycine + 0.0030956 glycerol teichoic acid (n=45), linked, unsubstituted + 0.0030956 glycerol teichoic acid (n=45), linked, D-ala substituted + 0.0030956 glycerol teichoic acid (n=45), linked, glucose substituted + 0.0071953 Reduced glutathione + 0.042403 GTP + 41.257 proton + 0.081948 L-histidine + 0.27043 L-isoleucine + 0.0071953 potassium + 0.34746 L-leucine + 0.3237 L-lysine + 0.1135 L-methionine + 0.0071953 magnesium + 0.0071953 Mn2+ + 0.0071953 Menaquinone 8 + 0.0071953 Nicotinamide adenine dinucleotide + 0.0071953 Nicotinamide adenine dinucleotide phosphate + 0.025117 phosphatidylethanolamine (dioctadecanoyl, n-C18:0) + 0.025117 Phosphatidylglycerol (dioctadecanoyl, n-C18:0) + 0.17619 L-phenylalanine + 0.0071953 Protoheme + 0.16103 L-proline + Protein biosynthesis + 0.0071953 Putrescine + 0.0071953 Pyridoxal 5-phosphate + 0.0071953 Ubiquinone-8 + 0.0071953 Riboflavin + RNA transcription + 0.21675 L-serine + 0.0071953 Siroheme + 0.0071953 sulfate + 0.0071953 Spermidine + 0.0030956 Stearoyllipoteichoic acid (n=24), linked, unsubstituted + 0.0030956 Stearoyllipoteichoic acid (n=24), linked, N-acetyl-D-glucosamine + 0.0030956 Stearoyllipoteichoic acid (n=24), linked, D-alanine substituted + 0.0030956 Stearoyllipoteichoic acid (n=24), linked, glucose substituted + 0.0030956 minor teichoic acid (acetylgalactosamine glucose phosphate, n=30) + 0.0071953 5,6,7,8-Tetrahydrofolate + 0.0071953 Thiamine diphosphate + 0.18684 L-threonine + 0.054496 L-tryptophan + 0.11104 L-tyrosine + 0.0071953 UDP-N-acetyl-alpha-D-glucosamine(2-) + 0.0030956 Undecaprenyl diphosphate + 0.028225 UTP + 0.30772 L-valine + 0.0071953 Zinc -> 0.012382 Peptidoglycan polymer (n-1 subunits) + 41.257 ADP + 0.0071953 apoprotein + Produced biomass + 0.0071953 Cobinamide + 0.0071953 5,6-Dimethylbenzimidazole + 45.354 Water + 41.2498 hydrogenphosphate + 0.1849 Diphosphate | cytosol | - | - | -
NADH9: NADH dehydrogenase (demethylmenaquinone-8 & 0 protons) | 2-Demethylmenaquinone 8 + proton + Nicotinamide adenine dinucleotide - reduced -> 2-Demethylmenaquinol 8 + Nicotinamide adenine dinucleotide | cytosol | 1.6.5.3 | BN6539_RS18060 | -
TMAOR2: Trimethylamine N-oxide reductase (demethylmenaquinol 8) | 2-Demethylmenaquinol 8 + proton + Trimethylamine N-oxide -> 2-Demethylmenaquinone 8 + Water + trimethylamine | cytosol | 1.6.6.9 | - | -